SLCO1B3: predicted functional interactions
Reactome functional interaction network. Organism: Homo sapiens.

- SLCO1B3 has a predicted functional interaction (classifier score) with SLCO1B1 (0.98).